Organism: Streptomyces qinglanensis. Proteins placed by automatic annotation (unreviewed entries).

Member: CDP-diacylglycerol--glycerol-3-phosphate 1-phosphatidyltransferase (EC 2.7.8.5). Genes: SAMN05421870_119127 (A0A1H9WQ73)
  a CDP-1,2-diacyl-sn-glycerol + sn-glycerol 3-phosphate = a 1,2-diacyl-sn-glycero-3-phospho-(1'-sn-glycero-3'-phosphate) + CMP + H(+) [RHEA:12593]
Other members. Genes: SAMN05421870_103563 (A0A1H9RI34)

Pathway: phospholipid metabolism (lipid metabolism) in Streptomyces qinglanensis.
